# Protein homeostasis > ubiquitin-proteasome system > ubiquitin-fold protein deconjugation > RUB deconjugation > COP9 signalosome complex > component CSN8

Organism: Actinidia chinensis
Source: MapMan bin assignment (PLAZA 5.0)

Genes assigned to this bin (2):
- Actinidia00226
- Actinidia39064

Identifier: 19.2.3.3.1.8
Parent bin: Protein homeostasis > ubiquitin-proteasome system > ubiquitin-fold protein deconjugation > RUB deconjugation > COP9 signalosome complex
